One subsystem of AGORA2 Staphylococcus epidermidis NIHLM039, a genome-scale metabolic model of Staphylococcus epidermidis NIHLM039, version 2.01: 11 reactions and 13 genes.

1. adenylsuccinate lyase, EC 4.3.2.2
   N6-(1,2-Dicarboxyethyl)-AMP ⇌ AMP + Fumarate  (cytosol)
   Genes: (HMPREF9985_RS10900 or WP_002440416.1) or (HMPREF9985_RS10900 or WP_002440416.1)

2. adenylosuccinate lyase, EC 4.3.2.2
   (S)-2-[5-Amino-1-(5-phospho-D-ribosyl)imidazole-4-carboxamido]succinate ⇌ 5-Amino-1-(5-Phospho-D-ribosyl)imidazole-4-carboxamide + Fumarate  (cytosol)
   Genes: (HMPREF9985_RS10900 or WP_002440416.1) or (WP_002440416.1 or HMPREF9985_RS10900)

3. Phosphoribosylaminoimidazolecarboxamide Formyltransferase, EC 2.1.2.3
   10-Formyltetrahydrofolate + 5-Amino-1-(5-Phospho-D-ribosyl)imidazole-4-carboxamide ⇌ 5-Formamido-1-(5-phospho-D-ribosyl)imidazole-4-carboxamide + 5,6,7,8-Tetrahydrofolate  (cytosol)
   Genes: 979209.3.1070_12.peg

4. IMP Cyclohydrolase, EC 2.1.2.3, 3.5.4.10
   Water + IMP ⇌ 5-Formamido-1-(5-phospho-D-ribosyl)imidazole-4-carboxamide  (cytosol)
   Genes: 979209.3.1070_12.peg

5. Glutamine Phosphoribosyldiphosphate Amidotransferase, EC 2.4.2.14
   L-glutamine + Water + 5-Phospho-alpha-D-ribose 1-diphosphate → L-glutamate + Diphosphate + 5-Phospho-beta-D-ribosylamine  (cytosol)
   Genes: 979209.3.1073.peg

6. phosphoribosylglycinamide synthetase, EC 6.3.4.13
   ATP + Glycine + 5-Phospho-beta-D-ribosylamine → ADP + N1-(5-Phospho-D-ribosyl)glycinamide + proton + hydrogenphosphate  (cytosol)
   Genes: 979209.3.1069.peg

7. phosphoribosylglycinamide formyltransferase, irreversible, EC 2.1.2.2
   10-Formyltetrahydrofolate + N1-(5-Phospho-D-ribosyl)glycinamide → N2-Formyl-N1-(5-phospho-D-ribosyl)glycinamide + proton + 5,6,7,8-Tetrahydrofolate  (cytosol)
   Genes: 979209.3.1071_3.peg

8. Phosphoribosylformylglycinamidine Synthase, EC 6.3.5.3
   ATP + N2-Formyl-N1-(5-phospho-D-ribosyl)glycinamide + L-glutamine + Water → ADP + 2-(Formamido)-N1-(5-phospho-D-ribosyl)acetamidine + L-glutamate + proton + hydrogenphosphate  (cytosol)
   Genes: 979209.3.1074_5.peg or 979209.3.1075_6.peg or 979209.3.1076_7.peg

9. phosphoribosylaminoimidazole synthase, EC 6.3.3.1
   ATP + 2-(Formamido)-N1-(5-phospho-D-ribosyl)acetamidine → ADP + 5-amino-1-(5-phospho-D-ribosyl)imidazole + 2 proton + hydrogenphosphate  (cytosol)
   Genes: 979209.3.1072_8.peg

10. Phosphoribosylaminoimidazole carboxylase, EC 4.1.1.21
   5-amino-1-(5-phospho-D-ribosyl)imidazole + ATP + Bicarbonate → 5-amino-1-(5-phospho-D-ribosyl)imidazole-4-carboxylate + ADP + proton + hydrogenphosphate  (cytosol)
   Genes: 979209.3.1078_9.peg or 979209.3.1079_22.peg

11. phosphoribosylaminoimidazolesuccinocarboxamide synthase, EC 6.3.2.6
   5-amino-1-(5-phospho-D-ribosyl)imidazole-4-carboxylate + L-aspartate + ATP → (S)-2-[5-Amino-1-(5-phospho-D-ribosyl)imidazole-4-carboxamido]succinate + ADP + proton + hydrogenphosphate  (cytosol)
   Genes: 979209.3.1077_10.peg

Genes: HMPREF9985_RS10900, WP_002440416.1, 979209.3.1070_12.peg, 979209.3.1078_9.peg, 979209.3.1079_22.peg, 979209.3.1071_3.peg, 979209.3.1073.peg, 979209.3.1069.peg, 979209.3.1072_8.peg, 979209.3.1077_10.peg, 979209.3.1074_5.peg, 979209.3.1075_6.peg, 979209.3.1076_7.peg

Subsystem: Purine synthesis